EMBL GEMs Streptomyces lincolnensis NRRL 2936: Valine, leucine and isoleucine degradation
Organism: Streptomyces lincolnensis NRRL 2936
5 reactions and 4 genes.
The model file names no subsystems; reactions are grouped by the subsystem or pathway that their identifiers have in BiGG, VMH, KEGG or MetaCyc, so a group may be only a fragment of its pathway.

reaction | equation | compartment | EC | gene rule | PMID
3-hydroxyacyl-CoA dehydratase (3-hydroxyisobutyryl-CoA) (mitochondria) | H2O + 2-Methylprop-2-enoyl-CoA => (S)-3-Hydroxyisobutyryl-CoA | cytosol | 4.2.1.17 | - | -
2 Methylprop 2 enoyl CoA  2 Methylbut 2 enoyl CoA | H2O + Trans-2-Methylbut-2-enoyl-CoA <=> (S)-3-Hydroxy-2-methylbutyryl-CoA | cytosol | 4.2.1.17 | SLINC_RS11115 or SLINC_RS28305 | -
3 hydroxyacyl CoA dehydrogenase  2 Methylacetoacetyl CoA | NAD+ + (S)-3-Hydroxy-2-methylbutyryl-CoA <=> H+ + NADH + 2-Methyl-3-acetoacetyl-CoA | cytosol | 1.1.1.35 | - | -
2-Methylacetyl-CoA thiolase | CoA + 2-Methyl-3-acetoacetyl-CoA => Acetyl-CoA + Propanoyl-CoA | cytosol | 2.3.1.9 | SLINC_RS08035 or SLINC_RS18400 | -
2-oxoisovalerate dehydrogenase (acylating; 3-methyl-2-oxopentanoate) | (S)-3-Methyl-2-oxopentanoate + CoA + NAD+ => CO2 + NADH + 2-Methylbutanoyl-CoA | cytosol | 1.2.1.25 | - | -

Genes: SLINC_RS11115, SLINC_RS28305, SLINC_RS08035, SLINC_RS18400